Proteasome - Wallemia mellicola
KEGG pathway wse03050
Organism: Wallemia mellicola (Eukaryotes > Fungi > Basidiomycetes > Wallemiomycetes)
The steps and any description are KEGG's general ones. This genome's genes are matched to them by orthology.
Only part of this genome's gene assignments is listed here.
Class: Genetic Information Processing > Folding, sorting and degradation

The proteasome is a protein-destroying apparatus involved in many essential cellular functions, such as regulation of cell cycle, cell differentiation, signal transduction pathways, antigen processing for appropriate immune responses, stress signaling, inflammatory responses, and apoptosis. It is capable of degrading a variety of cellular proteins in a rapid and timely fashion and most substrate proteins are modified by ubiquitin before their degradation by the proteasome. The proteasome is a large protein complex consisting of a proteolytic core called the 20S particle and ancillary factors that regulate its activity in various ways. The most common form is the 26S proteasome containing one 20S core particle and two 19S regulatory particles that enable the proteasome to degrade ubiquitinated proteins by an ATP-dependent mechanism. Another form is the immunoproteasome containing two 11S regulatory particles, PA28 alpha and PA28 beta, which are induced by interferon gamma under the conditions of intensified immune response. Other regulatory particles include PA28 gamma and PA200. Although PA28 gamma also belongs to a family of activators of the 20S proteasome, it is localized within the nucleus and forms a homoheptamer. PA28 gamma has been implicated in the regulation of cell cycle progression and apoptosis. PA200 has been identified as a large nuclear protein that stimulates proteasomal hydrolysis of peptides.

## Genes
  WALSEDRAFT_31783: 20S proteasome subunit [K02725; EC 3.4.25.1]
  WALSEDRAFT_60610: 20S proteasome subunit [K02726; EC 3.4.25.1]
  WALSEDRAFT_59054: 20S proteasome subunit [K02727; EC 3.4.25.1]
  WALSEDRAFT_59392: 20S proteasome subunit [K02729; EC 3.4.25.1]
  WALSEDRAFT_32040: N-terminal nucleophile aminohydrolase [K02730; EC 3.4.25.1]
  WALSEDRAFT_59019: 20S proteasome subunit [K02731; EC 3.4.25.1]
  WALSEDRAFT_60341: 20S proteasome subunit [K02732; EC 3.4.25.1]
  WALSEDRAFT_59738: N-terminal nucleophile aminohydrolase [K02734; EC 3.4.25.1]
  WALSEDRAFT_31462: N-terminal nucleophile aminohydrolase [K02735; EC 3.4.25.1]
  WALSEDRAFT_27582: proteasome endopeptidase complex, beta subunit [K02736; EC 3.4.25.1]
  WALSEDRAFT_31698: 20S proteasome subunit [K02737; EC 3.4.25.1]
  WALSEDRAFT_60754: 20S proteasome subunit [K02738; EC 3.4.25.1]
  WALSEDRAFT_30783: proteasome subunit beta type-7 [K02739; EC 3.4.25.1]
  WALSEDRAFT_60755: hypothetical protein [K03031]
  WALSEDRAFT_63814: PCI-domain-containing protein [K03036]
  WALSEDRAFT_45936: PCI-domain-containing protein [K03037]
  WALSEDRAFT_41687: 26S proteasome subunit P45 [K03066]
  WALSEDRAFT_68056: hypothetical protein [K10881]
